Organism: Solanum tuberosum
Source: MapMan bin assignment (Mercator4 v7, UniTato)

Genes assigned to this bin (3):
- Soltu.DM.03G013800
- Soltu.DM.06G012170
- Soltu.DM.06G012180

MapMan bin: 14 > 7 > 1 > 2 > 9
Identifier: 14.7.1.2.9
Parent bin: RNA biosynthesis > organellar gene expression machinery > plastid-encoded RNA polymerase (PEP) complex > essential co-factor components
